Pathway: Ether lipid metabolism - Parabacteroides merdae
KEGG pathway pmer00565
Organism: Parabacteroides merdae (Prokaryotes > Bacteria > Bacteroidota > Parabacteroides)
The steps and any description are KEGG's general ones. This genome's genes are matched to them by orthology.
Class: Metabolism > Lipid metabolism

Reactions
- O-1-Alk-1-enyl-2-acyl-sn-glycero-3-phosphoethanolamine => 1-(1-Alkenyl)-sn-glycero-3-phosphoethanolamine. O-1-Alk-1-enyl-2-acyl-sn-glycero-3-phosphoethanolamine + H2O <=> 1-(1-Alkenyl)-sn-glycero-3-phosphoethanolamine + Carboxylate (R07379, EC 3.1.1.4). Catalysed by phospholipase A1/A2: INE87_01858.
- 1-Radyl-2-acyl-sn-glycero-3-phosphocholine => 1-Organyl-2-lyso-sn-glycero-3-phosphocholine. 1-Radyl-2-acyl-sn-glycero-3-phosphocholine + H2O <=> 1-Organyl-2-lyso-sn-glycero-3-phosphocholine + Carboxylate (R07387, EC 3.1.1.4). Catalysed by phospholipase A1/A2: INE87_01858.
